Pyruvate metabolism - Coprococcus sp. ART55/1
KEGG pathway coo00620
Organism: Coprococcus sp. ART55/1 (Prokaryotes > Bacteria > Clostridia > Coprococcus)
Genes are placed on KEGG's reference pathway by orthology. The organism may not use every step.
Class: Metabolism > Carbohydrate metabolism

## Reactions
Pyruvate <=> Acetyl-CoA. 2 Reduced ferredoxin + Acetyl-CoA + CO2 + 2 H+ <=> 2 Oxidized ferredoxin + Pyruvate + CoA (R01196, EC 1.2.7.1). Catalysed by pyruvate ferredoxin oxidoreductase alpha subunit: CCU_01490; pyruvate ferredoxin oxidoreductase beta subunit: CCU_01500; pyruvate ferredoxin oxidoreductase delta subunit: CCU_01480.
Pyruvate <=> Phosphoenolpyruvate. ATP + Pyruvate + Orthophosphate <=> AMP + Phosphoenolpyruvate + Diphosphate (R00206, EC 2.7.9.1). Catalysed by pyruvate, orthophosphate dikinase: CCU_15430.
Acetyl-CoA <=> Acetyl phosphate. Acetyl-CoA + Orthophosphate <=> CoA + Acetyl phosphate (R00230, EC 2.3.1.8). Catalysed by phosphate acetyltransferase: CCU_26880.
Phosphoenolpyruvate => Pyruvate. ATP + Pyruvate <=> ADP + Phosphoenolpyruvate (R00200, EC 2.7.1.40). Catalysed by pyruvate kinase: CCU_11290.
Acetyl phosphate => Acetate. Acetyl phosphate + H2O <=> Acetate + Orthophosphate (R00317, EC 3.6.1.7). Catalysed by acylphosphatase: CCU_24150.
Acetate <=> Acetyl adenylate. ATP + Acetate <=> Diphosphate + Acetyl adenylate (R00316, EC 6.2.1.1). Catalysed by acetyl-CoA synthetase: CCU_21250.
Acetyl adenylate <=> Acetyl-CoA. Acetyl adenylate + CoA <=> AMP + Acetyl-CoA (R00236, EC 6.2.1.1). Catalysed by acetyl-CoA synthetase: CCU_21250.
(S)-Malate <=> Pyruvate. (S)-Malate + NAD+ <=> Pyruvate + CO2 + NADH + H+ (R00214, EC 1.1.1.38). Catalysed by malate dehydrogenase (oxaloacetate-decarboxylating): CCU_20850.
Acetyl-CoA <=> Acetate. Acetyl-CoA + Propanoate <=> Acetate + Propanoyl-CoA (R00928, EC 2.8.3.1). Catalysed by propionate CoA-transferase: CCU_14540.
Acetyl-CoA => alpha-Isopropylmalate. alpha-Isopropylmalate + CoA <=> Acetyl-CoA + 3-Methyl-2-oxobutanoic acid + H2O (R01213, EC 2.3.3.13). Catalysed by 2-isopropylmalate synthase: CCU_04970.
(R)-Lactate <=> Pyruvate. (R)-Lactate + NAD+ <=> Pyruvate + NADH + H+ (R00704, EC 1.1.1.28). Catalysed by D-lactate dehydrogenase: CCU_13850.
Oxaloacetate <=> Phosphoenolpyruvate. ATP + Oxaloacetate <=> ADP + Phosphoenolpyruvate + CO2 (R00341, EC 4.1.1.49). Catalysed by phosphoenolpyruvate carboxykinase (ATP): CCU_03280.
Phosphoenolpyruvate => Pyruvate. Nucleoside triphosphate + Pyruvate <=> NDP + Phosphoenolpyruvate (R02320, EC 2.7.1.40). Catalysed by pyruvate kinase: CCU_11290.
Oxaloacetate => Pyruvate. Oxaloacetate + 2 Sodium cation <=> Pyruvate + CO2 + 2 Sodium cation (R12212, EC 7.2.4.2). Catalysed by oxaloacetate decarboxylase (Na+ extruding) subunit alpha: CCU_25790; carboxybiotin decarboxylase: CCU_25780.
(S)-Malate <=> Fumarate. (S)-Malate <=> Fumarate + H2O (R01082, EC 4.2.1.2). Catalysed by fumarate hydratase subunit alpha: CCU_19550; fumarate hydratase subunit beta: CCU_19560.
(R)-S-Lactoylglutathione => (R)-Lactate. (R)-S-Lactoylglutathione + H2O <=> Glutathione + (R)-Lactate (R01736, EC 3.1.2.6). Catalysed by hydroxyacylglutathione hydrolase: CCU_18110.
(R)-S-Lactoylglutathione <=> Methylglyoxal. (R)-S-Lactoylglutathione <=> Glutathione + Methylglyoxal (R02530, EC 4.4.1.5). Catalysed by lactoylglutathione lyase: CCU_02160.

## Compounds on the reference map, across all species
Pyruvate; Acetyl-CoA; Acetate; Oxaloacetate; Succinate; Formate; Thiamin diphosphate; Phosphoenolpyruvate; Malonyl-CoA; Acetaldehyde; Fumarate; (S)-Malate; (S)-Lactate; Acetyl phosphate; (R)-Lactate; Acetoacetyl-CoA; (S)-Lactaldehyde; Ethanol; Methylglyoxal; (R)-Lactaldehyde; (R)-2-Hydroxybutane-1,2,4-tricarboxylate; (R)-2-Ethylmalate; alpha-Isopropylmalate; Acetylenedicarboxylate; (R)-S-Lactoylglutathione; 2-Hydroxyethylenedicarboxylate; 2-(alpha-Hydroxyethyl)thiamine diphosphate; Acetyl adenylate; 2-Propylmalate; Enzyme N6-(lipoyl)lysine; Enzyme N6-(dihydrolipoyl)lysine; [Dihydrolipoyllysine-residue acetyltransferase] S-acetyldihydrolipoyllysine

## Related pathways
Glycolysis / Gluconeogenesis; Citrate cycle (TCA cycle); Fatty acid biosynthesis; Alanine, aspartate and glutamate metabolism; Glycine, serine and threonine metabolism; Valine, leucine and isoleucine biosynthesis; Lysine biosynthesis; Glyoxylate and dicarboxylate metabolism; Propanoate metabolism; Butanoate metabolism; Nicotinate and nicotinamide metabolism
